Redox homeostasis > thiol-based redox regulation > thioredoxin activities > Y-type thioredoxin
Elaeis guineensis, MapMan bin assignment (PLAZA 5.0)

Identifier: 10.4.3.6
Parent bin: Redox homeostasis > thiol-based redox regulation > thioredoxin activities

Genes assigned to this bin (1):
- p5.00_sc00012_p0147
